(R)-pantothenate biosynthesis in Aspergillus candidus

Class: Cofactor biosynthesis. Proteins placed by automatic annotation (unreviewed entries).

Sub-pathway: (R)-pantoate from 3-methyl-2-oxobutanoate
Step 1 of 2: 3-methyl-2-oxobutanoate hydroxymethyltransferase (EC 2.1.2.11). Genes: BDW47DRAFT_11143 (A0A2I2FG95)
  (6R)-5,10-methylene-5,6,7,8-tetrahydrofolate + 3-methyl-2-oxobutanoate + H2O = 2-dehydropantoate + (6S)-5,6,7,8-tetrahydrofolate [RHEA:11824]

Sub-pathway: (R)-pantothenate from (R)-pantoate and beta-alanine
Step 1 of 1: pantoate--beta-alanine ligase (AMP-forming) (EC 6.3.2.1). Genes: BDW47DRAFT_97984 (A0A2I2FNH4)
  (R)-pantoate + beta-alanine + ATP = (R)-pantothenate + AMP + diphosphate + H(+) [RHEA:10912]
